Protoporphyrin-IX biosynthesis in Corchorus capsularis

Class: Porphyrin-containing compound metabolism. Proteins placed by automatic annotation (unreviewed entries).

Sub-pathway: 5-aminolevulinate from L-glutamyl-tRNA(Glu)
Step 1 of 2: glutamyl-tRNA reductase (EC 1.2.1.70). Genes: CCACVL1_30207 (A0A1R3FYK5)
  (S)-4-amino-5-oxopentanoate + tRNA(Glu) + NADP(+) = L-glutamyl-tRNA(Glu) + NADPH + H(+) [RHEA:12344]
Step 2 of 2: glutamate-1-semialdehyde 2,1-aminomutase (EC 5.4.3.8). Genes: CCACVL1_03819 (A0A1R3JX49)
  (S)-4-amino-5-oxopentanoate = 5-aminolevulinate [RHEA:14265]

Sub-pathway: coproporphyrinogen-III from 5-aminolevulinate
Step 1 of 4: porphobilinogen synthase (EC 4.2.1.24). Genes: CCACVL1_23742 (A0A1R3GSM5)
  2 5-aminolevulinate = porphobilinogen + 2 H2O + H(+) [RHEA:24064]
Step 3 of 4: uroporphyrinogen-III synthase (EC 4.2.1.75). Genes: CCACVL1_13958 (A0A1R3I8U9)
  hydroxymethylbilane = uroporphyrinogen III + H2O [RHEA:18965]
Step 4 of 4: uroporphyrinogen decarboxylase (EC 4.1.1.37). Genes: CCACVL1_16474 (A0A1R3HX13), CCACVL1_16010 (A0A1R3HZW8)
  uroporphyrinogen III + 4 H(+) = coproporphyrinogen III + 4 CO2 [RHEA:19865]

Sub-pathway: protoporphyrinogen-IX from coproporphyrinogen-III (O2 route)
Step 1 of 1: coproporphyrinogen oxidase (EC 1.3.3.3). Genes: CCACVL1_04683 (A0A1R3JQC1)
  coproporphyrinogen III + O2 + 2 H(+) = protoporphyrinogen IX + 2 CO2 + 2 H2O [RHEA:18257]

Sub-pathway: protoporphyrin-IX from protoporphyrinogen-IX
Step 1 of 1: protoporphyrinogen oxidase (EC 1.3.3.4). Genes: CCACVL1_22019 (A0A1R3H1K2)
  protoporphyrinogen IX + 3 O2 = protoporphyrin IX + 3 H2O2 [RHEA:25576]

Not placed at a step:
Other members. Genes: CCACVL1_27520 (A0A1R3G9U2), CCACVL1_26171 (A0A1R3GFR2)
